Organism: Pelagerythrobacter rhizovicinus. Proteins placed by automatic annotation (unreviewed entries).

Member: phosphogluconate dehydratase (EC 4.2.1.12). Genes: edd (ETX26_09455, A0A4Q2KLX0)
  6-phospho-D-gluconate = 2-dehydro-3-deoxy-6-phospho-D-gluconate + H2O [RHEA:17277]

Pathway: Entner-Doudoroff pathway (carbohydrate metabolism) in Pelagerythrobacter rhizovicinus.
